# Gastric cancer - Phascolarctos cinereus (koala)
KEGG pathway pcw05226
Organism: Phascolarctos cinereus (koala) (Eukaryotes > Animals > Mammals > other Metatheria)
Projected from a reference pathway through KEGG orthologs, so not all of it need apply to this organism.
Class: Human Diseases > Cancer: specific types

Gastric cancer (GC) is one of the world's most common cancers. According to Lauren's histological classification gastric cancer is divided into two distinct histological groups - the intestinal and diffuse types. Several genetic changes have been identified in intestinal-type GC. The intestinal metaplasia is characterized by mutations in p53 gene, reduced expression of retinoic acid receptor beta (RAR-beta) and hTERT expression. Gastric adenomas furthermore display mutations in the APC gene, reduced p27 expression and cyclin E amplification. In addition, amplification and overexpression of c-ErbB2, reduced TGF-beta receptor type I (TGFBRI) expression and complete loss of p27 expression are commonly observed in more advanced GC. The main molecular changes observed in diffuse-type GCs include loss of E-cadherin function by mutations in CDH1 and amplification of MET and FGFR2F.

Interactions and regulation (reference wiring, genes placed by orthology)
Key: -> activation, -| inhibition, => induced expression, =| repressed expression, --- binding, -+- dissociation, ..> indirect effect, -/- lost interaction, ... state change.
CDX2 => MUC2; CDH17; REG4; ABCB1
CDX2 =| SHH
WNT1 group (WNT1, WNT2, WNT2B, WNT3, WNT3A, WNT4, WNT5A, WNT5B, WNT6, WNT7B, WNT7A, WNT8B, WNT8A, WNT9B, WNT9A, WNT10B, WNT10A, WNT11, WNT16) -> the complex of LRP5/LRP6 + FZD7 group (FZD7, FZD1, FZD2, FZD3, FZD4, FZD8, FZD5, FZD6, FZD10, FZD9)
FZD7 group -> DVL2/DVL1/DVL3
DVL2/DVL1/DVL3 -| GSK3B
the complex of AXIN1/AXIN2 + APC2/APC + GSK3B -| the complex of CSNK1A1/110192360 [CSNK1A] + CTNNB1 (phosphorylation)
CTNNB1 -> TCF7 group (TCF7, TCF7L1, TCF7L2, LEF1)
TCF7 group => MYC; CCND1
Retinoate/9-cis-Retinoic acid -> the complex of RARB + RXRA/RXRB/RXRG (missing interaction)
TP53 -/- CDKN1A; GADD45G/GADD45A/GADD45B; BAX; BAK1; DDB2; POLK
EGF -> the complex of ERBB2 + EGFR
the complex of ERBB2 + EGFR -> SHC1 group (SHC1, SHC2, SHC3, SHC4, 110198538 [SHC1]); PIK3CD group (PIK3CD, PIK3CA, PIK3CB, PIK3R3, PIK3R1, PIK3R2)
SHC1 group -> GRB2
GRB2 -> SOS1/SOS2
SOS1/SOS2 -> HRAS group (HRAS, KRAS, NRAS, 110202309 [NRAS], 110203410 [NRAS], 110203411 [NRAS])
HRAS group -> ARAF/BRAF/RAF1
ARAF/BRAF/RAF1 -> MAP2K1/MAP2K2 (phosphorylation)
MAP2K1/MAP2K2 -> MAPK1/MAPK3 (phosphorylation)
PIK3CD group -> Phosphatidylinositol-3,4,5-trisphosphate
Phosphatidylinositol-3,4,5-trisphosphate -> AKT2/AKT1/AKT3
AKT2/AKT1/AKT3 -> MTOR (indirect effect)
AKT2/AKT1/AKT3 -| TP53 (phosphorylation)
TP53 -| BCL2
MTOR -> RPS6KB2/RPS6KB1
TERT -> DNA
TGFB1/TGFB2/TGFB3 -> the complex of TGFBR1 + TGFBR2
the complex of TGFBR1 + TGFBR2 -/- SMAD2/SMAD3
SMAD2/SMAD3 --- SMAD4
SMAD2/SMAD3 => 110201194 [CDKN2B]; CDKN1A (missing interaction)
CDKN1B -| the complex of CCNE2/CCNE1 + CDK2 (missing interaction)
the complex of CCNE2/CCNE1 + CDK2 phosphorylates RB1
RB1 -+- E2F1/E2F2/E2F3
CDH1 --- CTNNA3/CTNNA2/CTNNA1; JUP
CDH1 --- CTNNB1 (missing interaction)
HGF -> MET
MET -> GRB2; GAB1
GAB1 -> PIK3CD group
AKT2/AKT1/AKT3 -| GSK3B
FGF1 group (FGF1, FGF2, FGF8, FGF16, FGF9, FGF4, FGF3, FGF17, FGF20, FGF7, FGF5, FGF18, FGF10, FGF6, FGF22, FGF19, FGF21, FGF23) -> FGFR2
FGFR2 -> GRB2; GAB1
TERT -> DNA
TP53 => CDKN1A; GADD45G/GADD45A/GADD45B; BAX; BAK1; DDB2; POLK (missing interaction)

Genes
WNT2 (110200646): wingless-type MMTV integration site family, member 2 [K00182]
WNT2B (110218849): wingless-type MMTV integration site family, member 2 [K00182]
WNT3 (110215655): wingless-type MMTV integration site family, member 3 [K00312]
WNT3A (110217050): wingless-type MMTV integration site family, member 3 [K00312]
WNT4 (110206034): wingless-type MMTV integration site family, member 4 [K00408]
WNT5A (110197037): wingless-type MMTV integration site family, member 5 [K00444]
WNT5B (110218688): wingless-type MMTV integration site family, member 5 [K00444]
WNT6 (110219493): wingless-type MMTV integration site family, member 6 [K00445]
WNT7B (110201658): wingless-type MMTV integration site family, member 7 [K00572]
WNT7A (110204974): wingless-type MMTV integration site family, member 7 [K00572]
WNT8B (110213976): wingless-type MMTV integration site family, member 8 [K00714]
WNT8A (110220834): wingless-type MMTV integration site family, member 8 [K00714]
PIK3CD (110199476): phosphatidylinositol 4,5-bisphosphate 3-kinase catalytic subunit delta isoform [K00922; EC 2.7.1.153]
PIK3CA (110204454): phosphatidylinositol 4,5-bisphosphate 3-kinase catalytic subunit alpha isoform [K00922; EC 2.7.1.153]
PIK3CB (110208219): phosphatidylinositol 4,5-bisphosphate 3-kinase catalytic subunit beta isoform isoform X1 [K00922; EC 2.7.1.153]
WNT9B (110215901): wingless-type MMTV integration site family, member 9 [K01064]
WNT9A (110217115): wingless-type MMTV integration site family, member 9 [K01064]
WNT10B (110194132): wingless-type MMTV integration site family, member 10 [K01357]
WNT10A (110219504): wingless-type MMTV integration site family, member 10 [K01357]
WNT11 (110210555): wingless-type MMTV integration site family, member 11 [K01384]
WNT16 (110194197): LOW QUALITY PROTEIN: protein Wnt-16 [K01558]
APC2 (110223441): LOW QUALITY PROTEIN: adenomatous polyposis coli protein 2 [K02085]
APC (110223808): LOW QUALITY PROTEIN: adenomatous polyposis coli protein [K02085]
CTNNB1 (110209121): LOW QUALITY PROTEIN: catenin beta-1 [K02105]
AXIN1 (110221974): axin-1 isoform X1 [K02157]
BAX (110219776): apoptosis regulator BAX [K02159]
BCL2 (110214751): LOW QUALITY PROTEIN: apoptosis regulator Bcl-2 [K02161]
CDK2 (110210908): cyclin-dependent kinase 2 isoform X1 [K02206; EC 2.7.11.22]
FZD2 (110215876): frizzled-2 [K02235]
FZD3 (110209939): frizzled-3 [K02329]
DVL2 (110194377): segment polarity protein dishevelled [K02353]
DVL1 (110200942): segment polarity protein dishevelled [K02353]
DVL3 (110221223): segment polarity protein dishevelled [K02353]
FZD4 (110213396): LOW QUALITY PROTEIN: frizzled-4 [K02354]
FZD8 (110211232): LOW QUALITY PROTEIN: frizzled-8 [K02375]
FZD5 (110223273): frizzled-5 [K02375]
FZD6 (110196460): LOW QUALITY PROTEIN: frizzled-6 [K02376]
FZD7 (110196982): frizzled-7 isoform X1 [K02432]
FZD1 (110209166): frizzled-1 [K02432]
TCF7 (110211723): transcription factor 7 isoform X1 [K02620]
PIK3R3 (110209293): phosphatidylinositol 3-kinase regulatory subunit gamma [K02649]
PIK3R1 (110216530): phosphatidylinositol 3-kinase regulatory subunit alpha isoform X1 [K02649]
PIK3R2 (110223395): phosphatidylinositol 3-kinase regulatory subunit beta [K02649]
HRAS (110202954): GTPase HRas isoform X1 [K02833]
FZD10 (110220365): frizzled-10 [K02842]
FZD9 (110221341): frizzled-9 [K02842]
LRP5 (110195386): low density lipoprotein receptor-related protein 5/6 [K03068]
LRP6 (110218690): low density lipoprotein receptor-related protein 5/6 [K03068]
GSK3B (110208073): glycogen synthase kinase-3 beta isoform X1 [K03083; EC 2.7.11.26]
SOS1 (110201388): LOW QUALITY PROTEIN: son of sevenless homolog 1 [K03099]
SOS2 (110211774): son of sevenless homolog 2 [K03099]
WNT1 (110194136): wingless-type MMTV integration site family, member 1 [K03209]
POLK (110216585): DNA polymerase kappa isoform X1 [K03511; EC 2.7.7.7]
EGF (110218605): pro-epidermal growth factor isoform X1 [K04357]
FGF8 (110192126): fibroblast growth factor 8 [K04358]
FGF16 (110193058): fibroblast growth factor 16 [K04358]
FGF9 (110195834): fibroblast growth factor 9 [K04358]
FGF4 (110197115): fibroblast growth factor 4 [K04358]
FGF3 (110197149): fibroblast growth factor 3 [K04358]
FGF17 (110200415): LOW QUALITY PROTEIN: fibroblast growth factor 17 [K04358]
FGF20 (110201241): fibroblast growth factor 20 [K04358]
FGF7 (110202312): fibroblast growth factor 7 [K04358]
FGF5 (110209854): fibroblast growth factor 5 isoform X1 [K04358]
FGF18 (110212412): fibroblast growth factor 18 isoform X1 [K04358]
FGF10 (110215327): fibroblast growth factor 10 [K04358]
FGF6 (110218646): fibroblast growth factor 6 [K04358]
FGF22 (110223533): fibroblast growth factor 22 [K04358]
EGFR (110204990): epidermal growth factor receptor isoform X1 [K04361; EC 2.7.10.1]
GRB2 (110219266): growth factor receptor-bound protein 2 [K04364]
BRAF (110216339): serine/threonine-protein kinase B-raf isoform X1 [K04365; EC 2.7.11.1]
RAF1 (110204892): RAF proto-oncogene serine/threonine-protein kinase isoform X1 [K04366; EC 2.7.11.1]
MAP2K1 (110205943): dual specificity mitogen-activated protein kinase kinase 1 [K04368; EC 2.7.12.2]
MAP2K2 (110197417): dual specificity mitogen-activated protein kinase kinase 2 [K04369; EC 2.7.12.2]
MAPK1 (110215167): LOW QUALITY PROTEIN: mitogen-activated protein kinase 1 [K04371; EC 2.7.11.24]
MAPK3 (110221918): mitogen-activated protein kinase 3 [K04371; EC 2.7.11.24]
MYC (110216083): myc proto-oncogene protein [K04377]
AXIN2 (110218322): LOW QUALITY PROTEIN: axin-2 [K04385]
TGFBR2 (110212998): TGF-beta receptor type-2 [K04388; EC 2.7.11.30]
GADD45G (110195907): growth arrest and DNA damage-inducible protein GADD45 gamma [K04402]
GADD45A (110212964): growth arrest and DNA damage-inducible protein GADD45 alpha [K04402]
GADD45B (110223449): growth arrest and DNA damage-inducible protein GADD45 beta [K04402]
TP53 (110194271): cellular tumor antigen p53 [K04451]
AKT2 (110202713): RAC-beta serine/threonine-protein kinase [K04456; EC 2.7.11.1]
AKT1 (110203042): LOW QUALITY PROTEIN: RAC-alpha serine/threonine-protein kinase [K04456; EC 2.7.11.1]
AKT3 (110205475): RAC-gamma serine/threonine-protein kinase isoform X1 [K04456; EC 2.7.11.1]
TCF7L1 (110196343): transcription factor 7-like 1 isoform X1 [K04490]
TCF7L2 (110209517): transcription factor 7-like 2 isoform X1 [K04491]
LEF1 (110218610): lymphoid enhancer-binding factor 1 isoform X1 [K04492]
SMAD2 (110207982): mothers against decapentaplegic homolog 2 isoform X1 [K04500]
SMAD4 (110198138): mothers against decapentaplegic homolog 4 [K04501]
CCND1 (110197171): G1/S-specific cyclin-D1 [K04503]
TGFBR1 (110214564): TGF-beta receptor type-1 [K04674; EC 2.7.11.30]
110201194: cyclin-dependent kinase inhibitor 2B [K04685]
RPS6KB2 (110195494): ribosomal protein S6 kinase beta-2 isoform X1 [K04688; EC 2.7.11.1]
RPS6KB1 (110212045): ribosomal protein S6 kinase beta-1 isoform X1 [K04688; EC 2.7.11.1]
ERBB2 (110215729): LOW QUALITY PROTEIN: receptor tyrosine-protein kinase erbB-2 [K05083; EC 2.7.10.1]
FGFR2 (110209582): LOW QUALITY PROTEIN: fibroblast growth factor receptor 2 [K05093; EC 2.7.10.1]
MET (110202946): hepatocyte growth factor receptor [K05099; EC 2.7.10.1]
HGF (110206952): hepatocyte growth factor isoform X1 [K05460]
ABCB1 (110209187): multidrug resistance protein 1 isoform X1 [K05658; EC 7.6.2.2]
CDH1 (110210266): LOW QUALITY PROTEIN: cadherin-1 [K05689]
CTNNA3 (110216380): catenin alpha-3 isoform X1 [K05691]
CTNNA2 (110218426): LOW QUALITY PROTEIN: catenin alpha-2 [K05691]
CTNNA1 (110220863): catenin alpha-1 [K05691]
110198538: SHC-transforming protein 1 [K06279]
SHC1 (110211965): SHC-transforming protein 1 isoform X1 [K06279]
RB1 (110213446): retinoblastoma-associated protein isoform X1 [K06618]
E2F3 (110208713): transcription factor E2F3 isoform X1 [K06620]
CDKN1B (110218707): cyclin-dependent kinase inhibitor 1B isoform X1 [K06624]
CDKN1A (110217257): cyclin-dependent kinase inhibitor 1 isoform X1 [K06625]
CCNE2 (110195790): G1/S-specific cyclin-E2 isoform X1 [K06626]
CCNE1 (110207433): G1/S-specific cyclin-E1 [K06626]
CDH17 (110198548): cadherin 17, LI cadherin [K06811]
MTOR (110199207): LOW QUALITY PROTEIN: serine/threonine-protein kinase mTOR [K07203; EC 2.7.11.1]
KRAS (110193352): GTPase KRas isoform X1 [K07827]
110202309: GTPase HRas-like [K07828]
110203410: GTPase NRas-like [K07828]
110203411: GTPase HRas-like [K07828]
NRAS (110219182): GTPase NRas [K07828]
RXRA (110205364): retinoic acid receptor RXR-alpha isoform X1 [K08524]
RXRB (110199336): retinoic acid receptor RXR-beta isoform X1 [K08525]
RXRG (110209882): retinoic acid receptor RXR-gamma isoform X1 [K08526]
RARB (110197316): retinoic acid receptor beta isoform X1 [K08528]
MLH1 (110203093): DNA mismatch repair protein Mlh1 isoform X1 [K08734]
ARAF (110201017): LOW QUALITY PROTEIN: serine/threonine-protein kinase A-Raf [K08845; EC 2.7.11.1]
110192360: casein kinase 1, alpha [K08957; EC 2.7.11.1]
CSNK1A1 (110192873): casein kinase I isoform X1 [K08957; EC 2.7.11.1]
E2F2 (110206051): transcription factor E2F2 isoform X1 [K09389]
GAB1 (110210776): GRB2-associated-binding protein 1 [K09593]
JUP (110198453): LOW QUALITY PROTEIN: junction plakoglobin [K10056]
DDB2 (110223919): LOW QUALITY PROTEIN: DNA damage-binding protein 2 [K10140]
MUC2 (110202984): mucin-2 [K10955]
TERT (110201216): telomerase reverse transcriptase isoform X1 [K11126; EC 2.7.7.49]
SHH (110223909): sonic hedgehog protein [K11988]
TGFB1 (110202366): transforming growth factor beta-1 [K13375]
TGFB2 (110205565): LOW QUALITY PROTEIN: transforming growth factor beta-2 [K13376]
TGFB3 (110208305): transforming growth factor beta-3 [K13377]
BAK1 (110217311): bcl-2 homologous antagonist/killer [K14021]
SHC2 (110223483): LOW QUALITY PROTEIN: SHC-transforming protein 2 [K17447]
SHC3 (110223827): SHC-transforming protein 3 [K17448]
SHC4 (110201503): SHC-transforming protein 4 isoform X1 [K17449]
E2F1 (110216806): transcription factor E2F1 [K17454]
FGF1 (110220894): fibroblast growth factor 1 [K18496]
FGF2 (110222958): fibroblast growth factor 2 [K18497]
CDX2 (110215610): homeobox protein CDX-2 [K22234]
REG4 (110216557): regenerating islet-derived protein 4 [K22244]
FGF23 (110218759): fibroblast growth factor 23 [K22428]
FGF21 (110219692): fibroblast growth factor 21 [K22429]
FGF19 (110197122): fibroblast growth factor 19 [K22603]
SMAD3 (110205871): mothers against decapentaplegic homolog 3 [K23605]
